NADH dehydrogenase in Neisseria gonorrhoeae FA 1090

Genome GCF_000006845.1 (Betaproteobacteria); 13 of 15 orthologous groups present.

- NuoB, NADH:ubiquinone oxidoreductase 20 kD subunit (chain B) or related Fe-S oxidoreductase (COG0377; EC 7.1.1.2): NGO_RS08705 (WP_003703228.1, 160 aa)
- NuoD, NADH:ubiquinone oxidoreductase 49 kD subunit (chain D) (COG0649; EC 7.1.1.2): NGO_RS08695 (WP_003689951.1, 418 aa)
- NuoA, NADH:ubiquinone oxidoreductase subunit 3 (chain A) (COG0838; EC 7.1.1.2): NGO_RS08710 (WP_010951338.1, 118 aa)
- NuoJ, NADH:ubiquinone oxidoreductase subunit 6 (chain J) (COG0839; EC 7.1.1.2): NGO_RS08660 (WP_003689941.1, 223 aa)
- NuoC, NADH:ubiquinone oxidoreductase 27 kD subunit (chain C) (COG0852; EC 7.1.1.2): NGO_RS08700 (WP_003689952.1, 197 aa)
- NuoH, NADH:ubiquinone oxidoreductase subunit 1 (chain H) (COG1005; EC 7.1.1.2): NGO_RS08670 (WP_003691926.1, 358 aa)
- NuoN, NADH:ubiquinone oxidoreductase subunit 2 (chain N) (COG1007; EC 7.1.1.2): NGO_RS08635 (WP_003694246.1, 481 aa)
- NuoM, NADH:ubiquinone oxidoreductase subunit 4 (chain M) (COG1008; EC 7.1.1.2): NGO_RS08640 (WP_003691918.1, 498 aa)
- NuoL, Membrane H+-translocase/NADH:ubiquinone oxidoreductase subunit 5 (chain L)/Multisubunit Na+/H+ antiporter, MnhA subunit (COG1009; EC 7.1.1.2): NGO_RS08650 (WP_010951337.1, 674 aa)
- NuoG, NADH dehydrogenase/NADH:ubiquinone oxidoreductase 75 kD subunit (chain G) (COG1034; EC 7.1.1.2): NGO_RS08675 (WP_003705265.1, 753 aa)
- NuoI, Formate hydrogenlyase subunit 6/NADH:ubiquinone oxidoreductase 23 kD subunit (chain I) (COG1143; EC 7.1.1.2): NGO_RS09340 (WP_002215364.1, 83 aa)
- NuoF, NADH:ubiquinone oxidoreductase, NADH-binding 51 kD subunit (chain F) (COG1894; EC 7.1.1.2): NGO_RS08685 (WP_003689949.1, 433 aa)
- NuoE, NADH:ubiquinone oxidoreductase 24 kD subunit (chain E) (COG1905; EC 7.1.1.2): NGO_RS08690 (WP_003689950.1, 157 aa)
Not found in this genome: NuoK (COG0713), NDUFA12 (COG3761)
